RNA processing > pre-mRNA splicing > spliceosome-associated non-snRNP MOS4-associated complex (MAC) > associated components > component SYF1/MAC9
Oryza brachyantha, MapMan bin assignment (PLAZA 5.0)

Identifier: 16.2.5.2.5
Parent bin: RNA processing > pre-mRNA splicing > spliceosome-associated non-snRNP MOS4-associated complex (MAC) > associated components

Genes assigned to this bin (3):
- LOC102712920 (pre-mRNA-splicing factor SYF1)
- OB01G36080
- OB06G18130
